Transport, Outer Membrane Porin in Flavobacterium sinopsychrotolerans CGMCC 1 8704
Subsystem of EMBL GEMs Flavobacterium sinopsychrotolerans CGMCC 1 8704, a genome-scale metabolic model of Flavobacterium sinopsychrotolerans CGMCC 1 8704. It holds 78 reactions and 5 genes.
The model file names no subsystems; reactions are grouped by the subsystem or pathway that their identifiers have in BiGG, VMH, KEGG or MetaCyc, so a group may be only a fragment of its pathway.

reaction | equation | compartment | EC | gene rule | PMID
4-hydroxy-benzyl alcohol transport via diffusion (extracellular to periplasm) | 4-Hydroxy-benzyl alcohol [extracellular space] ⇌ 4-Hydroxy-benzyl alcohol [periplasm] | several | - | WP_091171821.1 or WP_091172837.1 | -
Acetate transport via diffusion (extracellular to periplasm) | Acetate [extracellular space] ⇌ Acetate [periplasm] | several | - | WP_091171821.1 or WP_091172837.1 | -
D-alanyl-D-alanine (DalaDala) transport via diffusion (extracellular to periplasm) | D-Alanyl-D-alanine [extracellular space] ⇌ D-Alanyl-D-alanine [periplasm] | several | - | - | -
L-asparagine transport via diffusion (extracellular to periplasm) | L-Asparagine [extracellular space] ⇌ L-Asparagine [periplasm] | several | - | - | -
Arsenite transport via diffusion (extracellular to periplasm) | Arsenite [extracellular space] ⇌ Arsenite [periplasm] | several | - | - | -
Butyrate transport via diffusion (extracellular to periplasm) | Butyrate (n-C4:0) [extracellular space] ⇌ Butyrate (n-C4:0) [periplasm] | several | - | WP_091171821.1 or WP_091172837.1 | -
Calcium (Ca+2) transport via diffusion (extracellular to periplasm) | Calcium [extracellular space] ⇌ Calcium [periplasm] | several | 3.6.3.8 | WP_091171821.1 or WP_091172837.1 | -
Cadmium (Cd+2) transport via diffusion (extracellular to periplasm) | Cadmium [extracellular space] ⇌ Cadmium [periplasm] | several | - | WP_091171821.1 or WP_091172837.1 | -
Cellobiose transport transport via diffusion extracellular to periplasm | Cellobiose [extracellular space] ⇌ Cellobiose [periplasm] | several | - | WP_091166557.1 | -
Cellobiose transport via permease | Cellobiose [periplasm] → Cellobiose [cytosol] | several | - | - | -
Chloride (Cl-1) transport via diffusion (extracellular to periplasm) | Chloride [extracellular space] ⇌ Chloride [periplasm] | several | - | WP_091171821.1 or WP_091172837.1 | -
CO2 transport via diffusion (extracellular to periplasm) | CO2 [extracellular space] ⇌ CO2 [periplasm] | several | - | WP_091171821.1 or WP_091172837.1 | -
Cobalt (Co+2) transport via diffusion (extracellular to periplasm) | Co2+ [extracellular space] ⇌ Co2+ [periplasm] | several | - | WP_091171821.1 or WP_091172837.1 | -
Copper (Cu+2) transport via diffusion (extracellular to periplasm) | Cu2+ [extracellular space] ⇌ Cu2+ [periplasm] | several | - | WP_091171821.1 or WP_091172837.1 | -
Copper (Cu+1) transport via diffusion (extracellular to periplasm) | Cu+ [extracellular space] ⇌ Cu+ [periplasm] | several | - | WP_091171821.1 or WP_091172837.1 | -
D-Alanine transport via diffusion (extracellular to periplasm) | D-Alanine [extracellular space] ⇌ D-Alanine [periplasm] | several | - | - | -
D-arabinose transport via diffusion (extracellular to periplasm) | D Arabinose [extracellular space] ⇌ D Arabinose [periplasm] | several | - | WP_091166557.1 | -
Decanoate transport via diffusion (extracellular to periplasm) | Decanoate (n-C10:0) [extracellular space] ⇌ Decanoate (n-C10:0) [periplasm] | several | - | - | -
Deoxyguanosine transport via diffusion (extracellular to periplasm) | Deoxyguanosine [extracellular space] ⇌ Deoxyguanosine [periplasm] | several | - | - | -
Deoxyinosine transport via diffusion (extracellular to periplasm) | Deoxyinosine [extracellular space] ⇌ Deoxyinosine [periplasm] | several | - | - | -
Ethanol transport via diffusion (extracellular to periplasm) | Ethanol [extracellular space] ⇌ Ethanol [periplasm] | several | - | WP_091171821.1 or WP_091172837.1 | -
Iron (II) transport via diffusion (extracellular to periplasm) | Fe2+ [extracellular space] ⇌ Fe2+ [periplasm] | several | - | WP_091171821.1 or WP_091172837.1 | -
Iron (III) transport via diffusion (extracellular to periplasm) | Fe3+ [extracellular space] ⇌ Fe3+ [periplasm] | several | - | WP_091171821.1 or WP_091172837.1 | -
Formate transport via diffusion (extracellular to periplasm) | Formate [extracellular space] ⇌ Formate [periplasm] | several | - | WP_091171821.1 or WP_091172837.1 | -
D-fructose transport via diffusion (extracellular to periplasm) | D-Fructose [extracellular space] ⇌ D-Fructose [periplasm] | several | - | - | -
L-fucose transport via diffusion (extracellular to periplasm) | L-Fucose [extracellular space] ⇌ L-Fucose [periplasm] | several | - | - | -
Fumarate transport via diffusion (extracellular to periplasm) | Fumarate [extracellular space] ⇌ Fumarate [periplasm] | several | - | - | -
D-glucose 1-phosphate transport via diffusion | D-Glucose 1-phosphate [extracellular space] ⇌ D-Glucose 1-phosphate [periplasm] | several | - | - | -
Glycero-3-phosphoethanolamine transport via diffusion (extracellular to periplasm) | Sn-Glycero-3-phosphoethanolamine [extracellular space] ⇌ Sn-Glycero-3-phosphoethanolamine [periplasm] | several | - | - | -
D-galactose 1-phosphate transport via diffusion (extracellular to periplasm) | Alpha-D-Galactose 1-phosphate [extracellular space] ⇌ Alpha-D-Galactose 1-phosphate [periplasm] | several | - | - | -
D-galactose transport via diffusion (extracellular to periplasm) | D-Galactose [extracellular space] ⇌ D-Galactose [periplasm] | several | - | - | -
D-galacturonate transport via diffusion (extracellular to periplasm) | D-Galacturonate [extracellular space] ⇌ D-Galacturonate [periplasm] | several | - | WP_091171821.1 or WP_091172837.1 | -
D-gluconate transport via diffusion (extracellular to periplasm) | D-Gluconate [extracellular space] ⇌ D-Gluconate [periplasm] | several | - | - | -
Glucose transport via diffusion (extracellular to periplasm) | D-Glucose [extracellular space] ⇌ D-Glucose [periplasm] | several | - | - | -
D-glucuronat transport via diffusion (extracellular to periplasm) | D-Glucuronate [extracellular space] ⇌ D-Glucuronate [periplasm] | several | - | WP_091171821.1 or WP_091172837.1 | -
L-glutamine transport via diffusion (extracellular to periplasm) | L-Glutamine [extracellular space] ⇌ L-Glutamine [periplasm] | several | - | - | -
Glycerol transport via diffusion (extracellular to periplasm) | Glycerol [extracellular space] ⇌ Glycerol [periplasm] | several | - | WP_091171821.1 or WP_091172837.1 | -
Guanosine transport via diffusion (extracellular to periplasm) | Guanosine [extracellular space] ⇌ Guanosine [periplasm] | several | - | - | -
Glutathione transport via diffusion (extracellular to periplasm) | Reduced glutathione [extracellular space] ⇌ Reduced glutathione [periplasm] | several | - | - | -
H2O transport via diffusion (extracellular to periplasm) | H2O [extracellular space] ⇌ H2O [periplasm] | several | - | WP_091171821.1 or WP_091172833.1 or WP_091172837.1 or WP_091174459.1 (can also be spontaneous) | -
H2s transport via diffusion (extracellular to periplasm) | Hydrogen sulfide [extracellular space] ⇌ Hydrogen sulfide [periplasm] | several | - | - | -
Hydrogen transport via diffusion (extracellular to periplasm) | H2 [extracellular space] ⇌ H2 [periplasm] | several | - | WP_091171821.1 or WP_091172837.1 | -
Proton transport via diffusion (extracellular to periplasm) | H+ [extracellular space] ⇌ H+ [periplasm] | several | - | WP_091171821.1 or WP_091172837.1 | -
Hypoxanthine transport via diffusion (extracellular to periplasm) | Hypoxanthine [extracellular space] ⇌ Hypoxanthine [periplasm] | several | - | WP_091171821.1 or WP_091172837.1 | -
L-isoleucine transport via diffusion (extracellular to periplasm) | L-Isoleucine [extracellular space] ⇌ L-Isoleucine [periplasm] | several | - | WP_091171821.1 or WP_091172837.1 | -
Potassium transport via diffusion (extracellular to periplasm) | Potassium [extracellular space] ⇌ Potassium [periplasm] | several | - | WP_091171821.1 or WP_091172837.1 | -
L-alanyl-D-glutamate transport via diffusion (extracellular to periplasm) | L-alanine-D-glutamate [extracellular space] ⇌ L-alanine-D-glutamate [periplasm] | several | - | - | -
L-alanyl-L-glutamate transport via diffusion (extracellular to periplasm) | L-alanine-L-glutamate [extracellular space] ⇌ L-alanine-L-glutamate [periplasm] | several | - | - | -
Lactose transport via diffusion (extracellular to periplasm) | Lactose [extracellular space] ⇌ Lactose [periplasm] | several | - | - | -
L-leucine transport via diffusion (extracellular to periplasm) | L-Leucine [extracellular space] ⇌ L-Leucine [periplasm] | several | - | WP_091171821.1 or WP_091172837.1 | -
L-lysine transport via diffusion (extracellular to periplasm) | L-Lysine [extracellular space] ⇌ L-Lysine [periplasm] | several | - | WP_091171821.1 or WP_091172837.1 | -
Malate transport via diffusion (extracellular to periplasm) | L-Malate [extracellular space] ⇌ L-Malate [periplasm] | several | - | - | -
Melibiose transport via diffusion (extracellular to periplasm) | Melibiose [extracellular space] ⇌ Melibiose [periplasm] | several | - | - | -
Methanol transport via diffusion (extracellular to periplasm) | Methanol [extracellular space] ⇌ Methanol [periplasm] | several | - | WP_091171821.1 or WP_091172837.1 | -
Magnesium (Mg+2) transport via diffusion (extracellular to periplasm) | Magnesium [extracellular space] ⇌ Magnesium [periplasm] | several | - | WP_091171821.1 or WP_091172837.1 | -
Manganese (Mn+2) transport via diffusion (extracellular to periplasm) | Mn2+ [extracellular space] ⇌ Mn2+ [periplasm] | several | - | WP_091171821.1 or WP_091172837.1 | -
Nitrious oxide transport via diffusion (extracellular to periplasm) | Nitrous oxide [extracellular space] ⇌ Nitrous oxide [periplasm] | several | - | - | -
Sodium transport via diffusion (extracellular to periplasm) | Sodium [extracellular space] ⇌ Sodium [periplasm] | several | - | WP_091171821.1 or WP_091172837.1 | -
Ammonia transport via diffusion (extracellular to periplasm) | Ammonium [extracellular space] ⇌ Ammonium [periplasm] | several | - | WP_091171821.1 or WP_091172837.1 (can also be spontaneous) | -
Nickel transport via diffusion (extracellular to periplasm) | Nickel [extracellular space] ⇌ Nickel [periplasm] | several | - | WP_091171821.1 or WP_091172837.1 | -
Nitrite transport via diffusion (extracellular to periplasm) | Nitrite [extracellular space] ⇌ Nitrite [periplasm] | several | - | WP_091171821.1 or WP_091172837.1 | -
Nitrate transport via diffusion (extracellular to periplasm) | Nitrate [extracellular space] ⇌ Nitrate [periplasm] | several | - | WP_091171821.1 or WP_091172837.1 | -
Octanoate transport via diffusion (extracellular to periplasm) | Octanoate (n-C8:0) [extracellular space] ⇌ Octanoate (n-C8:0) [periplasm] | several | - | - | -
Phosphate transport via diffusion (extracellular to periplasm) | Phosphate [extracellular space] ⇌ Phosphate [periplasm] | several | - | WP_091171821.1 or WP_091172837.1 | -
Propionate transport via diffusion | Propionate (n-C3:0) [extracellular space] ⇌ Propionate (n-C3:0) [periplasm] | several | - | WP_091171821.1 or WP_091172837.1 | -
L-Prolinylglycine transport via diffusion (extracellular to periplasm) | L-Prolinylglycine [extracellular space] ⇌ L-Prolinylglycine [periplasm] | several | - | - | -
Putrescine transport via diffusion (extracellular to periplasm) | Putrescine [extracellular space] ⇌ Putrescine [periplasm] | several | - | - | -
Pyruvate transport via diffusion (extracellular to periplasm) | Pyruvate [extracellular space] ⇌ Pyruvate [periplasm] | several | - | WP_091171821.1 or WP_091172837.1 | -
Raffinose transport transport via diffusion extracellular to periplasm | Raffinose [extracellular space] ⇌ Raffinose [periplasm] | several | - | WP_091166557.1 | -
Salmochelin SX via diffusion extracellular to periplasm | Salmochelin-SX [extracellular space] ⇌ Salmochelin-SX [periplasm] | several | - | - | -
Shikimate transport via diffusion (extracellular to periplasm) | Shikimate [extracellular space] ⇌ Shikimate [periplasm] | several | - | - | -
Sulfite transport via diffusion (extracellular to periplasm) | Sulfite [extracellular space] ⇌ Sulfite [periplasm] | several | - | WP_091171821.1 or WP_091172837.1 | -
Sulfate transport via diffusion (extracellular to periplasm) | Sulfate [extracellular space] ⇌ Sulfate [periplasm] | several | - | WP_091171821.1 or WP_091172837.1 | -
Succinate transport via diffusion (extracellular to periplasm) | Succinate [extracellular space] ⇌ Succinate [periplasm] | several | - | - | -
D-tartrate transport via diffusion (extracellular to periplasm) | D-tartrate [extracellular space] ⇌ D-tartrate [periplasm] | several | - | - | -
Taurine transport via diffusion (extracellular to periplasm) | Taurine [extracellular space] ⇌ Taurine [periplasm] | several | - | WP_091171821.1 or WP_091172837.1 | -
L-valine transport via diffusion (extracellular to periplasm) | L-Valine [extracellular space] ⇌ L-Valine [periplasm] | several | - | WP_091171821.1 or WP_091172837.1 | -
Zinc (Zn+2) transport via diffusion (extracellular to periplasm) | Zinc [extracellular space] ⇌ Zinc [periplasm] | several | - | WP_091171821.1 or WP_091172837.1 | -